# Bacterial invasion of epithelial cells - Culicoides brevitarsis
KEGG pathway cbri05100
Organism: Culicoides brevitarsis (Eukaryotes > Animals > Insects > Diptera)
Projected from a reference pathway through KEGG orthologs, so not all of it need apply to this organism.
Class: Human Diseases > Infectious disease: bacterial

Interactions and regulation (reference wiring, genes placed by orthology)
- Key: -> activation, -| inhibition, => induced expression, =| repressed expression, --- binding, -+- dissociation, ..> indirect effect, -/- lost interaction, ... state change.
- arm is linked to alpha-Cat (relation type not given)
- Src64B -> Cortactin; Fak
- Cortactin -> shi
- mys/134833674 [ITGB1]/134835413 [ITGB1] -> Ilk
- Ilk phosphorylates Pax
- Pax -> 134828344 [ACTB_G1] group (134828344 [ACTB_G1], 134836152 [ACTB_G1], 134836910 [ACTB_G1], 134837695 [ACTB_G1])
- Pi3K21B/Pi3K92E -> Cdc42
- Cdc42 -> WASp/134833395 [WASL]/134838209 [WASL]
- WASp/134833395 [WASL]/134838209 [WASL] -> Arp2 group (Arp2, Arp3, Arpc5, Arpc4, Arpc1, Arpc2, 134832423 [ARPC3])
- Arp2 group -> 134828344 [ACTB_G1] group
- Crk/134837382 [CRK] -> mbc
- mbc -> Mtl group (Mtl, Rac1, 134830216 [RAC1], 134831871 [RAC1], 134837807 [RAC1], 134837808 [RAC1])
- Ced-12 -> mbc
- Rho1 -> 134828344 [ACTB_G1] group
- Vinc -> 134828344 [ACTB_G1] group

Genes
- arm (134835910): armadillo segment polarity protein [K02105]
- alpha-Cat (134834096): catenin alpha isoform X1 [K05691]
- Pi3K21B (134827614): phosphatidylinositol 3-kinase regulatory subunit alpha [K02649]
- Pi3K92E (134837026): phosphatidylinositol 4,5-bisphosphate 3-kinase catalytic subunit beta isoform [K00922; EC 2.7.1.153]
- Crk (134833789): adapter molecule Crk [K04438]
- 134837382: adapter molecule Crk-like [K04438]
- mbc (134833044): dedicator of cytokinesis protein 1 isoform X1 [K13708]
- Cdc42 (134836792): cdc42 homolog [K04393]
- 134830216: ras-like GTP-binding protein RhoL isoform X1 [K04392]
- 134831871: ras-like GTP-binding protein RhoL [K04392]
- Mtl (134833853): ras-related C3 botulinum toxin substrate 1 [K04392]
- Rac1 (134835878): ras-related protein Rac1 [K04392]
- 134837807: ras-like GTP-binding protein RhoL [K04392]
- 134837808: ras-like GTP-binding protein RhoL [K04392]
- WASp (134830687): actin nucleation-promoting factor WASL [K23612]
- 134833395: actin nucleation-promoting factor WASL-like [K23612]
- 134838209: actin nucleation-promoting factor WASL-like [K23612]
- Arp2 (134833742): actin-related protein 2 [K17260]
- Arp3 (134827964): actin-related protein 3 [K18584]
- Arpc1 (134832698): actin-related protein 2/3 complex subunit 1A [K05757]
- Arpc2 (134829674): probable actin-related protein 2/3 complex subunit 2 [K05758]
- 134832423: actin-related protein 2/3 complex subunit 3-like [K05756]
- Arpc4 (134837954): actin-related protein 2/3 complex subunit 4 [K05755]
- Arpc5 (134829736): actin-related protein 2/3 complex subunit 5-C [K05754]
- 134828344: actin, muscle [K05692]
- 134836152: actin-5C [K05692]
- 134836910: actin, indirect flight muscle-like [K05692]
- 134837695: actin, indirect flight muscle-like [K05692]
- Septin1 (134838441): septin-1 [K16942]
- 134827364: septin-2-like isoform X1 [K16939]
- Cbl (134831168): E3 ubiquitin-protein ligase CBL [K04707; EC 2.3.2.27]
- Shc (134836843): SHC-transforming protein 1 [K06279]
- shi (134827664): dynamin isoform X1 [K01528; EC 3.6.5.5]
- Chc (134836729): clathrin heavy chain [K04646]
- Cortactin (134831372): hematopoietic lineage cell-specific protein [K06106]
- Src64B (134829903): tyrosine-protein kinase Src64B [K05704; EC 2.7.10.2]
- Fak (134836712): focal adhesion kinase 1 isoform X1 [K05725; EC 2.7.10.2]
- Pax (134832181): paxillin isoform X1 [K05760]
- 134833674: integrin beta-PS-like [K05719]
- mys (134834459): integrin beta-PS [K05719]
- 134835413: integrin beta-PS-like [K05719]
- Ilk (134831636): integrin-linked protein kinase [K06272; EC 2.7.11.1]
- PolZ2 (134837140): DNA polymerase zeta subunit 2 [K13728]
- Ced-12 (134829956): engulfment and cell motility protein 1 [K12366]
- Rho1 (134832789): ras-like GTP-binding protein Rho1 [K04513]
- Vinc (134835907): vinculin isoform X1 [K05700]
